A KEGG organism pathway
Organism: Sorex araneus (European shrew) (Eukaryotes > Animals > Mammals > Eulipotyphla)
The steps and any description are KEGG's general ones. This genome's genes are matched to them by orthology.

[Reaction sequence 1 (genes listed for only part of it)]
Step 1: 5-Phospho-alpha-D-ribose 1-diphosphate + L-Glutamine => 5-Phosphoribosylamine. 5-Phosphoribosylamine + Diphosphate + L-Glutamate <=> L-Glutamine + 5-Phospho-alpha-D-ribose 1-diphosphate + H2O (R01072, EC 2.4.2.14). Catalysed by amidophosphoribosyltransferase: 101538428, PPAT (101547259).
Step 2: 5-Phosphoribosylamine => 5'-Phosphoribosylglycinamide. ATP + 5-Phosphoribosylamine + Glycine <=> ADP + Orthophosphate + 5'-Phosphoribosylglycinamide (R04144, EC 6.3.4.13). Catalysed by phosphoribosylamine--glycine ligase / phosphoribosylglycinamide formyltransferase / phosphoribosylformylglycinamidine cyclo-ligase: GART (101558115).
Step 3: 5'-Phosphoribosylglycinamide => 5'-Phosphoribosyl-N-formylglycinamide. 10-Formyltetrahydrofolate + 5'-Phosphoribosylglycinamide <=> Tetrahydrofolate + 5'-Phosphoribosyl-N-formylglycinamide (R04325, EC 2.1.2.2). Catalysed by phosphoribosylamine--glycine ligase / phosphoribosylglycinamide formyltransferase / phosphoribosylformylglycinamidine cyclo-ligase: GART.
Step 4: 5'-Phosphoribosyl-N-formylglycinamide => 2-(Formamido)-N1-(5'-phosphoribosyl)acetamidine. ATP + 5'-Phosphoribosyl-N-formylglycinamide + L-Glutamine + H2O <=> ADP + Orthophosphate + 2-(Formamido)-N1-(5'-phosphoribosyl)acetamidine + L-Glutamate (R04463, EC 6.3.5.3). Catalysed by phosphoribosylformylglycinamidine synthase: PFAS (101553500).
Step 5: 2-(Formamido)-N1-(5'-phosphoribosyl)acetamidine => Aminoimidazole ribotide. ATP + 2-(Formamido)-N1-(5'-phosphoribosyl)acetamidine <=> ADP + Orthophosphate + Aminoimidazole ribotide (R04208, EC 6.3.3.1). Catalysed by phosphoribosylamine--glycine ligase / phosphoribosylglycinamide formyltransferase / phosphoribosylformylglycinamidine cyclo-ligase: GART.
Step 6: Aminoimidazole ribotide => 5-Carboxyamino-1-(5-phospho-D-ribosyl)imidazole. Reaction R07404. No gene is listed for this step.
Step 7: 5-Carboxyamino-1-(5-phospho-D-ribosyl)imidazole <=> 1-(5-Phospho-D-ribosyl)-5-amino-4-imidazolecarboxylate. Reaction R07405. No gene is listed for this step.
- Alternative to steps 6-7: Aminoimidazole ribotide <=> 1-(5-Phospho-D-ribosyl)-5-amino-4-imidazolecarboxylate. 1-(5-Phospho-D-ribosyl)-5-amino-4-imidazolecarboxylate <=> Aminoimidazole ribotide + CO2 (R04209, EC 4.1.1.21). Catalysed by phosphoribosylaminoimidazole carboxylase / phosphoribosylaminoimidazole-succinocarboxamide synthase: PAICS (101547712).
Step 8: 1-(5-Phospho-D-ribosyl)-5-amino-4-imidazolecarboxylate <=> 1-(5'-Phosphoribosyl)-5-amino-4-(N-succinocarboxamide)-imidazole. ATP + 1-(5-Phospho-D-ribosyl)-5-amino-4-imidazolecarboxylate + L-Aspartate <=> ADP + Orthophosphate + 1-(5'-Phosphoribosyl)-5-amino-4-(N-succinocarboxamide)-imidazole (R04591, EC 6.3.2.6). Catalysed by phosphoribosylaminoimidazole carboxylase / phosphoribosylaminoimidazole-succinocarboxamide synthase: PAICS.
Step 9: 1-(5'-Phosphoribosyl)-5-amino-4-(N-succinocarboxamide)-imidazole <=> 1-(5'-Phosphoribosyl)-5-amino-4-imidazolecarboxamide. 1-(5'-Phosphoribosyl)-5-amino-4-(N-succinocarboxamide)-imidazole <=> Fumarate + 1-(5'-Phosphoribosyl)-5-amino-4-imidazolecarboxamide (R04559, EC 4.3.2.2). Catalysed by adenylosuccinate lyase: ADSL (101548320).
Step 10: 1-(5'-Phosphoribosyl)-5-amino-4-imidazolecarboxamide => 1-(5'-Phosphoribosyl)-5-formamido-4-imidazolecarboxamide. 10-Formyltetrahydrofolate + 1-(5'-Phosphoribosyl)-5-amino-4-imidazolecarboxamide <=> Tetrahydrofolate + 1-(5'-Phosphoribosyl)-5-formamido-4-imidazolecarboxamide (R04560, EC 2.1.2.3). Catalysed by phosphoribosylaminoimidazolecarboxamide formyltransferase / IMP cyclohydrolase: ATIC (101559272).
Step 11: 1-(5'-Phosphoribosyl)-5-formamido-4-imidazolecarboxamide <=> IMP. IMP + H2O <=> 1-(5'-Phosphoribosyl)-5-formamido-4-imidazolecarboxamide (R01127, EC 3.5.4.10). Catalysed by phosphoribosylaminoimidazolecarboxamide formyltransferase / IMP cyclohydrolase: ATIC.

[Reaction sequence 2]
Step 1: AMP => IMP. AMP + H2O <=> IMP + Ammonia (R00181, EC 3.5.4.6). Catalysed by AMP deaminase: AMPD1 (101536965), AMPD3 (101538739), AMPD2 (101545104).
Step 2: IMP => Inosine. IMP + H2O <=> Inosine + Orthophosphate (R01126, EC 3.1.3.5). Catalysed by 5'-nucleotidase: NT5C (101538829), NT5M (101547071), NT5C1A (101551056), NT5C2 (101556195), NT5C1B (101556441); 5'-nucleotidase: NT5E (101538339).
Step 3: From the substrate of step 1: AMP => Adenosine. AMP + H2O <=> Adenosine + Orthophosphate (R00183, EC 3.1.3.5). Catalysed by 5'-nucleotidase: NT5C, NT5M, NT5C1A, NT5C2, NT5C1B; 5'-nucleotidase: NT5E.
Step 4: Adenosine => Inosine. Adenosine + H2O <=> Inosine + Ammonia (R01560, EC 3.5.4.4). Catalysed by adenosine deaminase: ADA (101541885); purine-nucleoside/S-methyl-5'-thioadenosine phosphorylase / adenosine deaminase: LACC1 (101546787); adenosine deaminase CECR1: ADA2 (101553454).
Step 5: Inosine <=> Hypoxanthine. Inosine + Orthophosphate <=> Hypoxanthine + alpha-D-Ribose 1-phosphate (R01863, EC 2.4.2.1). Catalysed by purine-nucleoside phosphorylase: PNP (101556888); purine-nucleoside/S-methyl-5'-thioadenosine phosphorylase / adenosine deaminase: LACC1.
Step 6: Hypoxanthine => Xanthine. Hypoxanthine + NAD+ + H2O <=> Xanthine + NADH + H+ (R01768, EC 1.17.1.4). Catalysed by xanthine dehydrogenase/oxidase: XDH (101546315). Alternatively: Hypoxanthine + Oxygen + H2O <=> Xanthine + Hydrogen peroxide (R01769, EC 1.17.3.2). Catalysed by xanthine dehydrogenase/oxidase: XDH.
Step 7: Xanthine => Urate. Xanthine + NAD+ + H2O <=> Urate + NADH + H+ (R02103, EC 1.17.1.4). Catalysed by xanthine dehydrogenase/oxidase: XDH. Alternatively: Xanthine + H2O + Oxygen <=> Urate + Hydrogen peroxide (R02107, EC 1.17.3.2). Catalysed by xanthine dehydrogenase/oxidase: XDH.

[Reaction sequence 3]
Step 1: IMP => N6-(1,2-Dicarboxyethyl)-AMP. GTP + IMP + L-Aspartate <=> GDP + Orthophosphate + N6-(1,2-Dicarboxyethyl)-AMP (R01135, EC 6.3.4.4). Catalysed by adenylosuccinate synthase: ADSS2 (101542825).
Step 2: N6-(1,2-Dicarboxyethyl)-AMP => AMP. N6-(1,2-Dicarboxyethyl)-AMP <=> Fumarate + AMP (R01083, EC 4.3.2.2). Catalysed by adenylosuccinate lyase: ADSL.
Step 3: AMP <=> ADP. ATP + AMP <=> 2 ADP (R00127, EC 2.7.4.3). Catalysed by adenylate kinase: AK7 (101540511), AK2 (101541799), 101548556, AK1 (101550439), AK5 (101555877), AK8 (101556370); adenylate kinase: AK6 (105942721); adenylate/nucleoside-diphosphate kinase: AK9 (101556694). Alternatively: Nucleoside triphosphate + AMP <=> NDP + ADP (R00333, EC 2.7.4.10). Catalysed by nucleoside-triphosphate--adenylate kinase: AK3 (101549679).
Step 4: ADP <=> ATP. ATP + NDP <=> ADP + Nucleoside triphosphate (R00331, EC 2.7.4.6). Catalysed by nucleoside-diphosphate kinase: NME7 (101539967), 101543568, NME3 (101543728), NME6 (101550528), NME1 (105943015); adenylate/nucleoside-diphosphate kinase: AK9.

[Reaction sequence 4]
Step 1: IMP => Xanthosine 5'-phosphate. IMP + NAD+ + H2O <=> Xanthosine 5'-phosphate + NADH + H+ (R01130, EC 1.1.1.205). Catalysed by IMP dehydrogenase: IMPDH1 (101538181), IMPDH2 (101546228).
Step 2: Xanthosine 5'-phosphate => GMP. ATP + Xanthosine 5'-phosphate + Ammonia <=> AMP + Diphosphate + GMP (R01230, EC 6.3.5.2). Catalysed by GMP synthase (glutamine-hydrolysing): GMPS (101558846). Alternatively: ATP + Xanthosine 5'-phosphate + L-Glutamine + H2O <=> AMP + Diphosphate + GMP + L-Glutamate (R01231, EC 6.3.5.2). Catalysed by GMP synthase (glutamine-hydrolysing): GMPS.
Step 3: GMP <=> GDP. ATP + GMP <=> ADP + GDP (R00332, EC 2.7.4.8). Catalysed by guanylate kinase: GUK1 (101547787).
Step 4: GDP <=> GTP. ATP + GDP <=> ADP + GTP (R00330, EC 2.7.4.6). Catalysed by nucleoside-diphosphate kinase: NME7, 101543568, NME3, NME6, NME1; adenylate/nucleoside-diphosphate kinase: AK9.

[Reaction sequence 5]
Step 1: GMP => Guanosine. GMP + H2O <=> Guanosine + Orthophosphate (R01227, EC 3.1.3.5). Catalysed by 5'-nucleotidase: NT5C, NT5M, NT5C1A, NT5C2, NT5C1B; 5'-nucleotidase: NT5E.
Step 2: Guanosine <=> Guanine. Guanosine + Orthophosphate <=> Guanine + alpha-D-Ribose 1-phosphate (R02147, EC 2.4.2.1). Catalysed by purine-nucleoside phosphorylase: PNP; purine-nucleoside/S-methyl-5'-thioadenosine phosphorylase / adenosine deaminase: LACC1.
Step 3: Guanine => Xanthine. Guanine + H2O <=> Xanthine + Ammonia (R01676, EC 3.5.4.3). Catalysed by guanine deaminase: GDA (101542446).
Step 4: Xanthine => Urate. Reaction R02103 (XDH), as in step 7 of reaction sequence 2. Alternatively: Reaction R02107 (XDH), as in step 7 of reaction sequence 2.

[Reaction sequence 6]
Step 1: ADP => dADP. dADP + Thioredoxin disulfide + H2O <=> Thioredoxin + ADP (R02017, EC 1.17.4.1). Catalysed by ribonucleoside-diphosphate reductase subunit M1: RRM1 (101550021); ribonucleoside-diphosphate reductase subunit M2: RRM2B (101549365), RRM2 (101555010).
Step 2: dADP <=> dATP. ATP + dADP <=> ADP + dATP (R01137, EC 2.7.4.6). Catalysed by nucleoside-diphosphate kinase: NME7, 101543568, NME3, NME6, NME1; adenylate/nucleoside-diphosphate kinase: AK9.
Step 3: New starting compound: GDP => dGDP. dGDP + Thioredoxin disulfide + H2O <=> GDP + Thioredoxin (R02019, EC 1.17.4.1). Catalysed by ribonucleoside-diphosphate reductase subunit M1: RRM1; ribonucleoside-diphosphate reductase subunit M2: RRM2B, RRM2.
Step 4: dGDP <=> dGTP. ATP + dGDP <=> ADP + dGTP (R01857, EC 2.7.4.6). Catalysed by nucleoside-diphosphate kinase: NME7, 101543568, NME3, NME6, NME1; adenylate/nucleoside-diphosphate kinase: AK9.
Step 5: New starting compound: CDP => dCDP. dCDP + Thioredoxin disulfide + H2O <=> Thioredoxin + CDP (R02024, EC 1.17.4.1). Catalysed by ribonucleoside-diphosphate reductase subunit M1: RRM1; ribonucleoside-diphosphate reductase subunit M2: RRM2B, RRM2.
Step 6: dCDP => dCTP. ATP + dCDP <=> ADP + dCTP (R02326, EC 2.7.4.6). Catalysed by nucleoside-diphosphate kinase: NME7, 101543568, NME3, NME6, NME1; adenylate/nucleoside-diphosphate kinase: AK9.
Step 7: New starting compound: UDP => dUDP. dUDP + Thioredoxin disulfide + H2O <=> Thioredoxin + UDP (R02018, EC 1.17.4.1). Catalysed by ribonucleoside-diphosphate reductase subunit M1: RRM1; ribonucleoside-diphosphate reductase subunit M2: RRM2B, RRM2.
Step 8: dUDP => dUTP. ATP + dUDP <=> ADP + dUTP (R02331, EC 2.7.4.6). Catalysed by nucleoside-diphosphate kinase: NME7, 101543568, NME3, NME6, NME1; adenylate/nucleoside-diphosphate kinase: AK9.

[Reaction sequence 7 (genes listed for only part of it)]
Step 1: Xanthine => Urate. Reaction R02103 (XDH), as in step 7 of reaction sequence 2. Alternatively: Reaction R02107 (XDH), as in step 7 of reaction sequence 2.
Step 2: Urate => 5-Hydroxyisourate. Urate + Oxygen + H2O <=> 5-Hydroxyisourate + Hydrogen peroxide (R02106, EC 1.7.3.3). Catalysed by urate oxidase: 101539405.
Step 3: 5-Hydroxyisourate => 5-Hydroxy-2-oxo-4-ureido-2,5-dihydro-1H-imidazole-5-carboxylate. 5-Hydroxyisourate + H2O <=> 5-Hydroxy-2-oxo-4-ureido-2,5-dihydro-1H-imidazole-5-carboxylate (R06601, EC 3.5.2.17). Catalysed by 5-hydroxyisourate hydrolase: 101557107.
Step 4: 5-Hydroxy-2-oxo-4-ureido-2,5-dihydro-1H-imidazole-5-carboxylate => (S)-Allantoin. 5-Hydroxy-2-oxo-4-ureido-2,5-dihydro-1H-imidazole-5-carboxylate <=> (S)-Allantoin + CO2 (R06604, EC 4.1.1.97). Catalysed by 2-oxo-4-hydroxy-4-carboxy-5-ureidoimidazoline decarboxylase: URAD (101538071).
Step 5: (S)-Allantoin <=> Allantoate. Reaction R02425. No gene is listed for this step.
Step 6: Allantoate <=> Urea. Allantoate + H2O <=> (S)-Ureidoglycolate + Urea (R02422, EC 3.5.3.4). Catalysed by allantoicase: ALLC (101558244).

[Further reactions]
- D-Ribose 5-phosphate => 5-Phospho-alpha-D-ribose 1-diphosphate. ATP + D-Ribose 5-phosphate <=> AMP + 5-Phospho-alpha-D-ribose 1-diphosphate (R01049, EC 2.7.6.1). Catalysed by ribose-phosphate pyrophosphokinase: PRPS1 (101542394), PRPS1L1 (101550652), PRPS2 (101554853).
- 1-(5'-Phosphoribosyl)-5-amino-4-imidazolecarboxamide <=> 5-Amino-4-imidazolecarboxyamide. 1-(5'-Phosphoribosyl)-5-amino-4-imidazolecarboxamide + Diphosphate <=> 5-Amino-4-imidazolecarboxyamide + 5-Phospho-alpha-D-ribose 1-diphosphate (R04378, EC 2.4.2.7). Catalysed by adenine phosphoribosyltransferase: APRT (101549061).
- Hypoxanthine => IMP. IMP + Diphosphate <=> Hypoxanthine + 5-Phospho-alpha-D-ribose 1-diphosphate (R01132, EC 2.4.2.8). Catalysed by hypoxanthine phosphoribosyltransferase: HPRT1 (101553311).
- Adenine <=> Deoxyadenosine. Deoxyadenosine + Orthophosphate <=> Adenine + 2-Deoxy-D-ribose 1-phosphate (R02557, EC 2.4.2.1). Catalysed by purine-nucleoside phosphorylase: PNP.
- Deoxyadenosine => dAMP. ATP + Deoxyadenosine <=> ADP + dAMP (R02089, EC 2.7.1.76). Catalysed by deoxycitidine/deoxyadenosine/deoxyguanosine kinase: DCK (101549226).
- dAMP <=> dADP. ATP + dAMP <=> ADP + dADP (R01547, EC 2.7.4.3). Catalysed by adenylate kinase: AK7, AK2, 101548556, AK1, AK5, AK8; adenylate kinase: AK6; adenylate/nucleoside-diphosphate kinase: AK9.
- dAMP <=> Deoxyadenosine. dAMP + H2O <=> Deoxyadenosine + Orthophosphate (R02088, EC 3.1.3.5, 3.1.3.89). Catalysed by 5'-nucleotidase: NT5C, NT5M, NT5C1A, NT5C2, NT5C1B; 5'-deoxynucleotidase: HDDC2 (101543405); 5'-nucleotidase: NT5E.
- Deoxyadenosine => Deoxyinosine. Deoxyadenosine + H2O <=> Deoxyinosine + Ammonia (R02556, EC 3.5.4.4). Catalysed by adenosine deaminase: ADA; adenosine deaminase CECR1: ADA2.
- Deoxyinosine <=> Hypoxanthine. Deoxyinosine + Orthophosphate <=> Hypoxanthine + 2-Deoxy-D-ribose 1-phosphate (R02748, EC 2.4.2.1). Catalysed by purine-nucleoside phosphorylase: PNP.
- Adenine => 8-Hydroxyadenine. Adenine + NAD+ + H2O <=> 8-Hydroxyadenine + NADH + H+ (R12987, EC 1.17.1.4). Catalysed by xanthine dehydrogenase/oxidase: XDH.
- 8-Hydroxyadenine => 2,8-Dihydroxyadenine. 8-Hydroxyadenine + NAD+ + H2O <=> 2,8-Dihydroxyadenine + NADH + H+ (R12988, EC 1.17.1.4). Catalysed by xanthine dehydrogenase/oxidase: XDH.
- 8-Hydroxyadenine => 2,8-Dihydroxyadenine. 8-Hydroxyadenine + H2O + Oxygen <=> 2,8-Dihydroxyadenine + Hydrogen peroxide (R12990, EC 1.17.3.2). Catalysed by xanthine dehydrogenase/oxidase: XDH.
- Adenine => 8-Hydroxyadenine. Adenine + H2O + Oxygen <=> 8-Hydroxyadenine + Hydrogen peroxide (R12989, EC 1.17.3.2). Catalysed by xanthine dehydrogenase/oxidase: XDH.
- AMP <=> Adenine. AMP + Diphosphate <=> Adenine + 5-Phospho-alpha-D-ribose 1-diphosphate (R00190, EC 2.4.2.7). Catalysed by adenine phosphoribosyltransferase: APRT.
- Adenosine <=> AMP. ATP + Adenosine <=> ADP + AMP (R00185, EC 2.7.1.20). Catalysed by adenosine kinase: ADK (101541727).
- Adenosine <=> Adenine. Adenosine + Orthophosphate <=> Adenine + alpha-D-Ribose 1-phosphate (R01561, EC 2.4.2.1). Catalysed by purine-nucleoside phosphorylase: PNP; purine-nucleoside/S-methyl-5'-thioadenosine phosphorylase / adenosine deaminase: LACC1.
- Xanthine => Xanthosine 5'-phosphate. Xanthosine 5'-phosphate + Diphosphate <=> Xanthine + 5-Phospho-alpha-D-ribose 1-diphosphate (R02142, EC 2.4.2.8). Catalysed by hypoxanthine phosphoribosyltransferase: HPRT1.
- Xanthosine 5'-phosphate => Xanthosine. Xanthosine 5'-phosphate + H2O <=> Xanthosine + Orthophosphate (R02719, EC 3.1.3.5). Catalysed by 5'-nucleotidase: NT5C, NT5M, NT5C1A, NT5C2, NT5C1B; 5'-nucleotidase: NT5E.
- Xanthosine <=> Xanthine. Xanthosine + Orthophosphate <=> Xanthine + alpha-D-Ribose 1-phosphate (R02297, EC 2.4.2.1). Catalysed by purine-nucleoside phosphorylase: PNP.
- ADP => AMP. ADP + H2O <=> AMP + Orthophosphate (R00122, EC 3.6.1.5). Catalysed by apyrase: ENTPD3 (101539271), ENTPD1 (101545787), ENTPD8 (101554590).
- P1,P4-Bis(5'-adenosyl)tetraphosphate => ATP. P1,P4-Bis(5'-adenosyl)tetraphosphate + H2O <=> ATP + AMP (R00184, EC 3.6.1.17). Catalysed by bis(5'-nucleosidyl)-tetraphosphatase: NUDT2 (101545181).
- ATP => ADP. ATP + H2O <=> ADP + Orthophosphate (R00086, EC 3.6.1.15, 3.6.1.5, 3.6.1.-). Catalysed by adenosinetriphosphatase: ENTPD2 (101559419); apyrase: ENTPD3, ENTPD1, ENTPD8; nucleoside-triphosphatase: NTPCR (101552506).
- ATP => AMP. ATP + H2O <=> AMP + Diphosphate (R00087, EC 3.6.1.9). Catalysed by ectonucleotide pyrophosphatase/phosphodiesterase family member 1/3: ENPP3 (101553343), ENPP1 (101557063).
- ATP => 3',5'-Cyclic AMP. ATP <=> 3',5'-Cyclic AMP + Diphosphate (R00089, EC 4.6.1.1). Catalysed by adenylate cyclase 1: ADCY1 (101557843); adenylate cyclase 2: ADCY2 (101539413); adenylate cyclase 3: ADCY3 (101547055); adenylate cyclase 4: ADCY4 (101539776); adenylate cyclase 5: ADCY5 (101551819); adenylate cyclase 6: ADCY6 (101549131); adenylate cyclase 7: ADCY7 (101543858); adenylate cyclase 8: ADCY8 (101550559); adenylate cyclase 9: ADCY9 (101551730); adenylate cyclase 10: ADCY10 (101537843).
- 3',5'-Cyclic AMP => AMP. 3',5'-Cyclic AMP + H2O <=> AMP (R00191, EC 3.1.4.17, 3.1.4.53). Catalysed by cAMP-specific phosphodiesterase 4: PDE4A (101550879), PDE4C (101551329), PDE4D (101554926), PDE4B (101555377); cGMP-inhibited 3',5'-cyclic phosphodiesterase B: PDE3B (101554408); dual 3',5'-cyclic-AMP and -GMP phosphodiesterase 11: PDE11A (101547739); calcium/calmodulin-dependent 3',5'-cyclic nucleotide phosphodiesterase: PDE1B (101537252), PDE1A (101548180), PDE1C (101559221); cGMP-dependent 3',5'-cyclic phosphodiesterase: PDE2A (101540587); high affinity cAMP-specific 3',5'-cyclic phosphodiesterase 7: PDE7A (101548097), PDE7B (101549637); high affinity cAMP-specific and IBMX-insensitive 3',5'-cyclic phosphodiesterase 8: PDE8B (101542148), PDE8A (101550364); cAMP and cAMP-inhibited cGMP 3',5'-cyclic phosphodiesterase 10: PDE10A (101555692); cGMP-inhibited 3',5'-cyclic phosphodiesterase A: PDE3A (101539074).
- GMP => IMP. IMP + Ammonia + NADP+ <=> GMP + NADPH + H+ (R01134, EC 1.7.1.7). Catalysed by GMP reductase: GMPR2 (101555900), GMPR (101556459).
- Guanine => GMP. GMP + Diphosphate <=> Guanine + 5-Phospho-alpha-D-ribose 1-diphosphate (R01229, EC 2.4.2.8). Catalysed by hypoxanthine phosphoribosyltransferase: HPRT1.
- GDP => GMP. GDP + H2O <=> GMP + Orthophosphate (R00328, EC 3.6.1.5, 3.6.1.6). Catalysed by apyrase: ENTPD3, ENTPD1, ENTPD8; ectonucleoside triphosphate diphosphohydrolase 5/6: ENTPD6 (101538587), ENTPD5 (101545499); soluble calcium-activated nucleotidase 1: CANT1 (101556034); ectonucleoside triphosphate diphosphohydrolase 4: ENTPD4 (101538536).
- dGTP => dGMP. dGTP + H2O <=> dGMP + Diphosphate (R01855, EC 3.6.1.-). Catalysed by XTP/dITP diphosphohydrolase: ITPA (101544261).
- dGMP <=> Deoxyguanosine. dGMP + H2O <=> Deoxyguanosine + Orthophosphate (R01968, EC 3.1.3.5, 3.1.3.89). Catalysed by 5'-nucleotidase: NT5C, NT5M, NT5C1A, NT5C2, NT5C1B; 5'-deoxynucleotidase: HDDC2; 5'-nucleotidase: NT5E.
- Deoxyguanosine <=> dGMP. ATP + Deoxyguanosine <=> ADP + dGMP (R01967, EC 2.7.1.113). Catalysed by deoxycitidine/deoxyadenosine/deoxyguanosine kinase: DCK; deoxyguanosine kinase: DGUOK (101547460).
- dGMP <=> dGDP. ATP + dGMP <=> ADP + dGDP (R02090, EC 2.7.4.8). Catalysed by guanylate kinase: GUK1.
- N6-Succino-2-amino-2'-deoxyadenylate => dZMP. N6-Succino-2-amino-2'-deoxyadenylate <=> dZMP + Fumarate (R12851, EC 4.3.2.2). Catalysed by adenylosuccinate lyase: ADSL.
- dZMP => dZDP. dZMP + ATP <=> dZDP + ADP (R12852, EC 2.7.4.8). Catalysed by guanylate kinase: GUK1.
- dZDP => dZTP. dZDP + ATP <=> dZTP + ADP (R12853, EC 2.7.4.6). Catalysed by nucleoside-diphosphate kinase: NME7, 101543568, NME3, NME6, NME1.
- Deoxyguanosine <=> Guanine. Deoxyguanosine + Orthophosphate <=> Guanine + 2-Deoxy-D-ribose 1-phosphate (R01969, EC 2.4.2.1). Catalysed by purine-nucleoside phosphorylase: PNP.
- GTP => GDP. GTP + H2O <=> GDP + Orthophosphate (R00335, EC 3.6.1.5). Catalysed by apyrase: ENTPD3, ENTPD1, ENTPD8.
- GTP => GMP. GTP + H2O <=> GMP + Diphosphate (R00426, EC 3.6.1.9). Catalysed by ectonucleotide pyrophosphatase/phosphodiesterase family member 1/3: ENPP3, ENPP1.
- Guanosine 3'-diphosphate 5'-triphosphate <=> Guanosine 3',5'-bis(diphosphate). Guanosine 3'-diphosphate 5'-triphosphate + H2O <=> Guanosine 3',5'-bis(diphosphate) + Orthophosphate (R03409, EC 3.6.1.11). Catalysed by exopolyphosphatase: PRUNE1 (101544372).
- Guanosine 3',5'-bis(diphosphate) <=> GDP. Guanosine 3',5'-bis(diphosphate) + H2O <=> GDP + Diphosphate (R00336, EC 3.1.7.2). Catalysed by guanosine-3',5'-bis(diphosphate) 3'-pyrophosphohydrolase: HDDC3 (101541284).
- GTP => 3',5'-Cyclic GMP. GTP <=> 3',5'-Cyclic GMP + Diphosphate (R00434, EC 4.6.1.1, 4.6.1.2). Catalysed by adenylate cyclase 1: ADCY1; adenylate cyclase 2: ADCY2; adenylate cyclase 3: ADCY3; adenylate cyclase 4: ADCY4; adenylate cyclase 5: ADCY5; adenylate cyclase 6: ADCY6; adenylate cyclase 7: ADCY7; adenylate cyclase 8: ADCY8; adenylate cyclase 9: ADCY9; adenylate cyclase 10: ADCY10; guanylate cyclase soluble subunit alpha: GUCY1A1 (101540204), GUCY1A2 (101551906); guanylate cyclase soluble subunit beta: GUCY1B1 (101539578), 101552262; heat-stable enterotoxin receptor: GUCY2C (101542508); guanylate cyclase 2D/E: 101538539, GUCY2D (101539935); guanylate cyclase 2F: GUCY2F (101539765); atrial natriuretic peptide receptor 1: NPR1 (101547810); atrial natriuretic peptide receptor 2: NPR2 (101551968); guanylate cyclase 2G: 101538273.
- 3',5'-Cyclic GMP => GMP. 3',5'-Cyclic GMP + H2O <=> GMP (R01234, EC 3.1.4.17, 3.1.4.35). Catalysed by rod cGMP-specific 3',5'-cyclic phosphodiesterase subunit alpha: PDE6A (101539473); cGMP-inhibited 3',5'-cyclic phosphodiesterase B: PDE3B; dual 3',5'-cyclic-AMP and -GMP phosphodiesterase 11: PDE11A; calcium/calmodulin-dependent 3',5'-cyclic nucleotide phosphodiesterase: PDE1B, PDE1A, PDE1C; rod cGMP-specific 3',5'-cyclic phosphodiesterase subunit beta: PDE6B (101556291); cone cGMP-specific 3',5'-cyclic phosphodiesterase subunit alpha': PDE6C (101543815); retinal rod rhodopsin-sensitive cGMP 3',5'-cyclic phosphodiesterase subunit delta: PDE6D (101555016); retinal rod rhodopsin-sensitive cGMP 3',5'-cyclic phosphodiesterase subunit gamma: PDE6G (101558121); retinal cone rhodopsin-sensitive cGMP 3',5'-cyclic phosphodiesterase subunit gamma: PDE6H (101541091); high affinity cGMP-specific 3',5'-cyclic phosphodiesterase 9: PDE9A (101543721); cGMP-specific 3',5'-cyclic phosphodiesterase: PDE5A (101553533); cGMP-dependent 3',5'-cyclic phosphodiesterase: PDE2A; cAMP and cAMP-inhibited cGMP 3',5'-cyclic phosphodiesterase 10: PDE10A; cGMP-inhibited 3',5'-cyclic phosphodiesterase A: PDE3A.
- GTP => P1,P4-Bis(5'-guanosyl) tetraphosphate. P1,P4-Bis(5'-guanosyl) tetraphosphate + H2O <=> GTP + GMP (R01232, EC 3.6.1.17). Catalysed by bis(5'-nucleosidyl)-tetraphosphatase: NUDT2.
- P1,P3-Bis(5'-adenosyl) triphosphate => ADP. P1,P3-Bis(5'-adenosyl) triphosphate + H2O <=> ADP + AMP (R00187, EC 3.6.1.29). Catalysed by bis(5'-adenosyl)-triphosphatase: FHIT (101556735); ectonucleotide pyrophosphatase/phosphodiesterase family member 4: ENPP4 (101551207).
- ITP => IDP. ITP + H2O <=> IDP + Orthophosphate (R00719, EC 3.6.1.5). Catalysed by apyrase: ENTPD3, ENTPD1, ENTPD8.
- IDP <=> ITP. ATP + IDP <=> ADP + ITP (R00722, EC 2.7.4.6). Catalysed by nucleoside-diphosphate kinase: NME7, 101543568, NME3, NME6, NME1; adenylate/nucleoside-diphosphate kinase: AK9.
- ITP => IMP. ITP + H2O <=> IMP + Diphosphate (R00720, EC 3.6.1.66). Catalysed by XTP/dITP diphosphohydrolase: ITPA.
- IDP => IMP. IDP + H2O <=> IMP + Orthophosphate (R00961, EC 3.6.1.5, 3.6.1.6). Catalysed by apyrase: ENTPD3, ENTPD1, ENTPD8; ectonucleoside triphosphate diphosphohydrolase 5/6: ENTPD6, ENTPD5; soluble calcium-activated nucleotidase 1: CANT1; ectonucleoside triphosphate diphosphohydrolase 4: ENTPD4.
- ADP-ribose => D-Ribose 5-phosphate. ADP-ribose + H2O <=> AMP + D-Ribose 5-phosphate (R01054, EC 3.6.1.13, 3.6.1.53). Catalysed by manganese-dependent ADP-ribose/CDP-alcohol diphosphatase: ADPRM (101552793); ADP-ribose diphosphatase / 8-oxo-dGDP phosphatase / ADP-D-ribose pyrophosphorylase: NUDT5 (101557689); ADP-ribose diphosphatase: NUDT9 (101547079).
- alpha-D-Ribose 1-phosphate <=> D-Ribose 5-phosphate (R01057, EC 5.4.2.2, 5.4.2.7). Catalysed by phosphoglucomutase: 101540193, PGM1 (101543990); phosphoglucomutase / phosphopentomutase: PGM2 (101550148).
- P1,P4-Bis(5'-xanthosyl) tetraphosphate => XTP. P1,P4-Bis(5'-xanthosyl) tetraphosphate + H2O <=> XTP + Xanthosine 5'-phosphate (R02805, EC 3.6.1.17). Catalysed by bis(5'-nucleosidyl)-tetraphosphatase: NUDT2.
- XTP => Xanthosine 5'-phosphate. XTP + H2O <=> Xanthosine 5'-phosphate + Diphosphate (R02720, EC 3.6.1.66). Catalysed by XTP/dITP diphosphohydrolase: ITPA.
- dIDP <=> dITP. ATP + dIDP <=> ADP + dITP (R03530, EC 2.7.4.6). Catalysed by nucleoside-diphosphate kinase: NME7, 101543568, NME3, NME6, NME1; adenylate/nucleoside-diphosphate kinase: AK9.
- dITP => 2'-Deoxyinosine 5'-phosphate. dITP + H2O <=> 2'-Deoxyinosine 5'-phosphate + Diphosphate (R03531, EC 3.6.1.66). Catalysed by XTP/dITP diphosphohydrolase: ITPA.
- Sulfate => Adenylyl sulfate. ATP + Sulfate <=> Diphosphate + Adenylyl sulfate (R00529, EC 2.7.7.4). Catalysed by 3'-phosphoadenosine 5'-phosphosulfate synthase: PAPSS1 (101547166), PAPSS2 (101552088).
- Adenylyl sulfate => 3'-Phosphoadenylyl sulfate. ATP + Adenylyl sulfate <=> ADP + 3'-Phosphoadenylyl sulfate (R00509, EC 2.7.1.25). Catalysed by 3'-phosphoadenosine 5'-phosphosulfate synthase: PAPSS1, PAPSS2.

This pathway is Purine metabolism - Sorex araneus (European shrew).
KEGG pathway sara00230
Class: Metabolism > Nucleotide metabolism

[Modules complete in this genome]
- De novo purine biosynthesis, PRPP + glutamine => IMP (M00048)
- Adenine ribonucleotide biosynthesis, IMP => ADP,ATP (M00049)
- Guanine ribonucleotide biosynthesis, IMP => GDP,GTP (M00050)
- Deoxyribonucleotide biosynthesis, ADP/GDP/CDP/UDP => dATP/dGTP/dCTP/dUTP (M00053)
- PRPP biosynthesis, ribose-5P => PRPP (M00005)
- Guanine ribonucleotide degradation, GMP => Urate (M00959)
- Adenine ribonucleotide degradation, AMP => Urate (M00958)
